Lipoic acid metabolism in Arcobacter thermotolerans D2610
Subsystem of 1032071.3 (emmamglass/PATHGENN), a genome-scale metabolic model of Arcobacter thermotolerans D2610. It holds 4 reactions and 2 genes.
The model file names no subsystems; reactions are grouped by the subsystem or pathway that their identifiers have in BiGG, VMH, KEGG or MetaCyc, so a group may be only a fragment of its pathway.
The model names genes by KEGG entries, such as bdo:EL88_08185. These are probably homologs, not this organism's own genes.

reaction | equation | compartment | EC | gene rule | PMID
rxn07583_c: lipoyl-[acp]:protein N6-lipoyltransferase | Apoprotein + Lipoyl-ACP <=> H+ + ACP + Protein N6-(lipoyl)lysine | cytosol | 2.3.1.181 | bdo:EL88_08185 | -
rxn07580_c: octanoyl-[acp]:protein N6-octanoyltransferase | Apoprotein + Octanoyl-ACP <=> Protein N6-(octanoyl)lysine + H+ + ACP | cytosol | 2.3.1.181 | bdo:EL88_08185 | -
rxn07585_c: rxn07585 | Lipoyl-AMP + Apoprotein <=> AMP + 2 H+ + Protein N6-(lipoyl)lysine | cytosol | 2.7.7.63 | gsu:GSU0379 | -
rxn15699_c: ATP:lipoate adenylyltransferase | (R)-Lipoic acid + ATP => PPi + Lipoyl-AMP | cytosol | 2.7.7.63 | gsu:GSU0379 | -